Dimethylallyl diphosphate biosynthesis in Gorilla gorilla gorilla

Class: Isoprenoid biosynthesis. Proteins placed by automatic annotation (unreviewed entries).

Sub-pathway: dimethylallyl diphosphate from isopentenyl diphosphate
Step 1 of 1: isopentenyl-diphosphate Delta-isomerase (EC 5.3.3.2). Genes: IDI1 (G3QF57), IDI2 (G3RC34)
  isopentenyl diphosphate = dimethylallyl diphosphate [RHEA:23284]
